Organism: Lacisediminihabitans profunda. Proteins placed by automatic annotation (unreviewed entries).

Sub-pathway: L-homoserine from L-aspartate
Step 1 of 3: aspartate kinase (EC 2.7.2.4). Genes: FVP33_02415 (A0A5C8UUZ8)
  L-aspartate + ATP = 4-phospho-L-aspartate + ADP [RHEA:23776]
Step 2 of 3: aspartate-semialdehyde dehydrogenase (EC 1.2.1.11). Genes: asd (FVP33_02420, A0A5C8UVB6)
  L-aspartate 4-semialdehyde + phosphate + NADP(+) = 4-phospho-L-aspartate + NADPH + H(+) [RHEA:24284]
Step 3 of 3: homoserine dehydrogenase (EC 1.1.1.3). Genes: FVP33_17125 (A0A5C8UK06)
  L-homoserine + NAD(+) = L-aspartate 4-semialdehyde + NADH + H(+) [RHEA:15757]
  L-homoserine + NADP(+) = L-aspartate 4-semialdehyde + NADPH + H(+) [RHEA:15761]

Sub-pathway: L-methionine from L-homocysteine (MetE route)
Step 1 of 1: 5-methyltetrahydropteroyltriglutamate--homocysteine S-methyltransferase (EC 2.1.1.14). Genes: metE (FVP33_08380, A0A5C8USG2)
  5-methyltetrahydropteroyltri-L-glutamate + L-homocysteine = tetrahydropteroyltri-L-glutamate + L-methionine [RHEA:21196]

Sub-pathway: O-acetyl-L-homoserine from L-homoserine
Step 1 of 1: homoserine O-acetyltransferase (EC 2.3.1.31). Genes: metXA (FVP33_07215, A0A5C8UTT1)
  L-homoserine + acetyl-CoA = O-acetyl-L-homoserine + CoA [RHEA:13701]

Pathway: L-methionine biosynthesis via de novo pathway (amino-acid biosynthesis) in Lacisediminihabitans profunda.
